Coenzyme A biosynthesis in Pseudoxanthomonas taiwanensis J19

Class: Cofactor biosynthesis. Proteins placed by automatic annotation (unreviewed entries).

Sub-pathway: CoA from (R)-pantothenate
Step 1 of 5: pantothenate kinase (EC 2.7.1.33). Genes: coaX (L613_000300000330, A0A562DKP1)
  (R)-pantothenate + ATP = (R)-4'-phosphopantothenate + ADP + H(+) [RHEA:16373]
Step 3 of 5: phosphopantothenoylcysteine decarboxylase (EC 4.1.1.36); phosphopantothenate--cysteine ligase (CTP) (EC 6.3.2.5). Genes: coaBC (L613_009300000110, A0A562CYL8)
  N-[(R)-4-phosphopantothenoyl]-L-cysteine + H(+) = (R)-4'-phosphopantetheine + CO2 [RHEA:16793]
  (R)-4'-phosphopantothenate + L-cysteine + CTP = N-[(R)-4-phosphopantothenoyl]-L-cysteine + CMP + diphosphate + H(+) [RHEA:19397]
Step 4 of 5: pantetheine-phosphate adenylyltransferase (EC 2.7.7.3). Genes: coaD (L613_007000000190, A0A562D3J5)
  (R)-4'-phosphopantetheine + ATP + H(+) = 3'-dephospho-CoA + diphosphate [RHEA:19801]
Step 5 of 5: dephospho-CoA kinase (EC 2.7.1.24). Genes: coaE (L613_005400000140, A0A562D7W7)
  3'-dephospho-CoA + ATP = ADP + CoA + H(+) [RHEA:18245]
